MapMan bin: Vesicle trafficking > multi-pathway trafficking regulation > vesicle tethering > HOPS/CORVET tethering complexes > HOPS-specific component VPS39
Species: Marchantia polymorpha
Database: MapMan bin assignment (MapMan store resource 538)
Identifier: 22.5.2.9.5
Parent bin: Vesicle trafficking > multi-pathway trafficking regulation > vesicle tethering > HOPS/CORVET tethering complexes

Genes assigned to this bin (1):
- mapoly0160s0027
